IMP biosynthesis via salvage pathway in Stachybotrys elegans

Class: Purine metabolism. Proteins placed by automatic annotation (unreviewed entries).

Other members. Genes: B0I35DRAFT_423570 (A0A8K0SZW8)
